Dekkera_bruxellensis (Yeast-Species-GEMs, models): genome-scale metabolic model of Brettanomyces bruxellensis

The model has 3678 reactions, 2655 metabolites and 974 genes. Metabolites by compartment: cytoplasm 836, mitochondrion 306, extracellular 261, endoplasmic reticulum membrane 236, lipid particle 145, mitochondrial membrane 145, endoplasmic reticulum 134, peroxisome 122, cell envelope 121, vacuolar membrane 86, nucleus 80, Golgi membrane 71, Golgi 61, vacuole 51.

Subsystems (reactions, genes):
- Reactions with no subsystem: 1703, 399
- Biosynthesis of secondary metabolites: 530, 242
- Glycerophospholipid metabolism: 526, 32
- Glycerolipid metabolism: 314, 21
- Biosynthesis of antibiotics: 263, 176
- Exchange and demand reactions: 247, 0
- Phosphatidylinositol signaling system: 192, 17
- Inositol phosphate metabolism: 190, 18
- Biosynthesis of amino acids: 129, 97
- Steroid biosynthesis: 99, 23
- Carbon metabolism: 88, 79
- Fatty acid metabolism: 88, 18
- Peroxisome: 82, 15
- Fatty acid degradation: 81, 12
- Purine metabolism: 80, 52
- Sphingolipid metabolism: 76, 10
- Biosynthesis of unsaturated fatty acids: 70, 9
- Gluconeogenesis: 64, 44
- Glycolysis: 64, 44
- Pyrimidine metabolism: 53, 26
- 2-Oxocarboxylic acid metabolism: 52, 32
- Cysteine and methionine metabolism: 45, 29
- Pyruvate metabolism: 42, 40
- Valine, leucine and isoleucine degradation: 42, 16
- Glycine, serine and threonine metabolism: 36, 28
- Terpenoid backbone biosynthesis: 36, 14
- Aminoacyl-tRNA biosynthesis: 34, 33
- Tyrosine metabolism: 33, 19
- Autophagy - yeast: 33, 12
- Fatty acid elongation: 32, 6
- Arginine and proline metabolism: 31, 17
- Phenylalanine, tyrosine and tryptophan biosynthesis: 31, 19
- Alanine, aspartate and glutamate metabolism: 29, 23
- MAPK signaling pathway - yeast: 28, 10
- Nicotinate and nicotinamide metabolism: 26, 20
- Fatty acid biosynthesis: 26, 9
- Endocytosis: 24, 2
- Pantothenate and CoA biosynthesis: 23, 20
- Tryptophan metabolism: 23, 15
- Glyoxylate and dicarboxylate metabolism: 23, 21
- Citrate cycle (TCA cycle): 23, 25
- Amino sugar and nucleotide sugar metabolism: 21, 22
- Glutathione metabolism: 21, 20
- Valine, leucine and isoleucine biosynthesis: 20, 10
- Pentose phosphate pathway: 20, 20
- Arginine biosynthesis: 20, 14
- Phenylalanine metabolism: 19, 16
- Starch and sucrose metabolism: 18, 30
- Histidine metabolism: 18, 13
- beta-Alanine metabolism: 18, 18
- Fructose and mannose metabolism: 18, 18
- Phosphonate and phosphinate metabolism: 18, 3
- Phagosome: 18, 16
- Sulfur metabolism: 17, 41
- One carbon pool by folate: 17, 15
- Lysine biosynthesis: 16, 17
- Mitophagy - yeast: 16, 1
- AGE-RAGE signaling pathway in diabetic complications: 16, 1
- Propanoate metabolism: 15, 18
- Lysine degradation: 15, 10
- Porphyrin and chlorophyll metabolism: 14, 13
- Oxidative phosphorylation: 14, 64
- Pentose and glucuronate interconversions: 14, 9
- Thiamine metabolism: 13, 10
- Galactose metabolism: 13, 15
- Riboflavin metabolism: 11, 9
- Butanoate metabolism: 10, 10
- Folate biosynthesis: 10, 7
- Ubiquinone and other terpenoid-quinone biosynthesis: 10, 11
- Selenocompound metabolism: 10, 10
- ABC transporters: 10, 2
- Biotin metabolism: 9, 7
- Autophagy - other: 8, 2
- Vitamin B6 metabolism: 7, 3
- Glycosylphosphatidylinositol (GPI)-anchor biosynthesis: 5, 6
- Meiosis - yeast: 5, 8
- Synthesis and degradation of ketone bodies: 4, 2
- Nitrogen metabolism: 4, 4
- C5-Branched dibasic acid metabolism: 3, 3
- Longevity regulating pathway - multiple species: 3, 6
- Monobactam biosynthesis: 3, 3
- N-Glycan biosynthesis: 3, 3
- RNA degradation: 3, 3
- Taurine and hypotaurine metabolism: 3, 3
- Sesquiterpenoid and triterpenoid biosynthesis: 3, 2
- Atrazine degradation: 2, 2
- Various types of N-glycan biosynthesis: 2, 4
- Other types of O-glycan biosynthesis: 2, 7
- Carbapenem biosynthesis: 2, 2
- Cell cycle - yeast: 1, 2
- Mannose type O-glycan biosynthesis: 1, 4
- Sulfur relay system: 1, 2

Biomass reaction biomass pseudoreaction: 55.3 ATP + 55.3 H2O + lipid + protein + carbohydrate + RNA + DNA + cofactor + ion => 55.3 ADP + biomass + 55.3 H+ + 55.3 phosphate